Organism: Rattus norvegicus

Receptors in cell-cell communication lists:
- Itgb1 (Integrin beta-1): listed by ConnectomeDB2025; inferred from the human pair; PMID 38866293

Ligand: Col10a1